Organism: Limnoraphis sp. WC205, genome GCA_022184905.1 (Cyanobacteriota); 11 of 11 orthologous groups of one pathway present.

- MurA, UDP-N-acetylglucosamine enolpyruvyl transferase (COG0766; EC 2.5.1.7): KA714_18540 (MCG5059923.1, 450 aa)
  phosphoenolpyruvate + UDP-N-acetyl-alpha-D-glucosamine = UDP-N-acetyl-3-O-(1-carboxyvinyl)-alpha-D-glucosamine + phosphate
- MurB, UDP-N-acetylmuramate dehydrogenase (COG0812; 1.3.1.98): KA714_14155 (MCG5059085.1, 328 aa)
  UDP-N-acetyl-alpha-D-muramate + NADP(+) = UDP-N-acetyl-3-O-(1-carboxyvinyl)-alpha-D-glucosamine + NADPH + H(+)
- MurC, UDP-N-acetylmuramate-alanine ligase (COG0773; EC 6.3.2.8): KA714_14150 (MCG5059084.1, 526 aa)
  UDP-N-acetyl-alpha-D-muramate + L-alanine + ATP = UDP-N-acetyl-alpha-D-muramoyl-L-alanine + ADP + phosphate + H(+)
- MurD, UDP-N-acetylmuramoylalanine-D-glutamate ligase (COG0771; EC 6.3.2.9): KA714_19600 (MCG5060116.1, 458 aa)
  UDP-N-acetyl-alpha-D-muramoyl-L-alanine + D-glutamate + ATP = UDP-N-acetyl-alpha-D-muramoyl-L-alanyl-D-glutamate + ADP + phosphate + H(+)
- MurE, UDP-N-acetylmuramyl tripeptide synthase (COG0769; EC 6.3.2.13): KA714_13735 (MCG5059007.1, 896 aa), KA714_20385 (MCG5060263.1, 510 aa), KA714_25070 (MCG5061148.1, 868 aa)
  UDP-N-acetyl-alpha-D-muramoyl-L-alanyl-D-glutamate + meso-2,6-diaminopimelate + ATP = UDP-N-acetyl-alpha-D-muramoyl-L-alanyl-gamma-D-glutamyl-meso-2,6-diaminopimelate + ADP + phosphate + H(+)
- MurF, UDP-N-acetylmuramyl pentapeptide synthase (COG0770; EC 6.3.2.10): KA714_01355 (MCG5056685.1, 465 aa)
  UDP-N-acetyl-alpha-D-muramoyl-L-alanyl-gamma-D-glutamyl-L-lysine + D-alanyl-D-alanine + ATP = UDP-N-acetyl-alpha-D-muramoyl-L-alanyl-gamma-D-glutamyl-L-lysyl-D-alanyl-D-alanine + ADP + phosphate + H(+)
- Rfe, UDP-N-acetylmuramyl pentapeptide phosphotransferase/UDP-N-acetylglucosamine-1-phosphate transferase (COG0472; EC 2.7.8.13): KA714_05470 (MCG5057452.1, 351 aa), KA714_11290 (MCG5058556.1, 371 aa), KA714_22470 (MCG5060664.1, 346 aa)
  UDP-N-acetyl-alpha-D-muramoyl-L-alanyl-gamma-D-glutamyl-L-lysyl-D-alanyl-D-alanine + di-trans,octa-cis-undecaprenyl phosphate = Mur2Ac(oyl-L-Ala-gamma-D-Glu-L-Lys-D-Ala-D-Ala)-di-trans,octa-cis-undecaprenyl diphosphate + UMP
- MurG, UDP-N-acetylglucosamine:LPS N-acetylglucosamine transferase (COG0707; EC 2.4.1.227): KA714_29630 (MCG5062013.1, 355 aa)
  Mur2Ac(oyl-L-Ala-gamma-D-Glu-L-Lys-D-Ala-D-Ala)-di-trans,octa-cis-undecaprenyl diphosphate + UDP-N-acetyl-alpha-D-glucosamine = beta-D-GlcNAc-(1->4)-Mur2Ac(oyl-L-Ala-gamma-D-Glu-L-Lys-D-Ala-D-Ala)-di-trans,octa-cis-undecaprenyl diphosphate + UDP + H(+)
- MurI, Glutamate racemase (COG0796; EC 5.1.1.3): KA714_28015 (MCG5061706.1, 285 aa)
  L-glutamate = D-glutamate
- DdlA, D-alanine-D-alanine ligase (COG1181; EC 6.3.2.4): KA714_12895 (MCG5058856.1, 364 aa), KA714_13735 (MCG5059007.1, 896 aa), KA714_25070 (MCG5061148.1, 868 aa)
  2 D-alanine + ATP = D-alanyl-D-alanine + ADP + phosphate + H(+)
- Alr, Alanine racemase (COG0787; EC 5.1.1.1): KA714_10100 (MCG5058330.1, 401 aa)
  L-alanine = D-alanine

Pathway or system: Mureine biosynthesis.
